NADH dehydrogenase in Methyloceanibacter caenitepidi Gela4

Genome GCF_000828475.1 (Alphaproteobacteria); 15 of 15 orthologous groups present.

- NuoB, NADH:ubiquinone oxidoreductase 20 kD subunit (chain B) or related Fe-S oxidoreductase (COG0377; EC 7.1.1.2): GL4_RS10025 (WP_045369918.1, 182 aa)
- NuoD, NADH:ubiquinone oxidoreductase 49 kD subunit (chain D) (COG0649; EC 7.1.1.2): GL4_RS10040 (WP_082025606.1, 422 aa)
- NuoK, NADH:ubiquinone oxidoreductase subunit 11 or 4L (chain K) (COG0713; EC 7.1.1.2): GL4_RS10075 (WP_045367113.1, 102 aa)
- NuoA, NADH:ubiquinone oxidoreductase subunit 3 (chain A) (COG0838; EC 7.1.1.2): GL4_RS10020 (WP_045367085.1, 121 aa)
- NuoJ, NADH:ubiquinone oxidoreductase subunit 6 (chain J) (COG0839; EC 7.1.1.2): GL4_RS10070 (WP_045367109.1, 202 aa)
- NuoC, NADH:ubiquinone oxidoreductase 27 kD subunit (chain C) (COG0852; EC 7.1.1.2): GL4_RS10030 (WP_045367088.1, 208 aa)
- NuoH, NADH:ubiquinone oxidoreductase subunit 1 (chain H) (COG1005; EC 7.1.1.2): GL4_RS10060 (WP_045367103.1, 340 aa)
- NuoN, NADH:ubiquinone oxidoreductase subunit 2 (chain N) (COG1007; EC 7.1.1.2): GL4_RS10090 (WP_045367121.1, 477 aa)
- NuoM, NADH:ubiquinone oxidoreductase subunit 4 (chain M) (COG1008; EC 7.1.1.2): GL4_RS10085 (WP_045367118.1, 504 aa)
- NuoL, Membrane H+-translocase/NADH:ubiquinone oxidoreductase subunit 5 (chain L)/Multisubunit Na+/H+ antiporter, MnhA subunit (COG1009; EC 7.1.1.2): GL4_RS09890 (WP_045367048.1, 545 aa), GL4_RS10080 (WP_045367115.1, 641 aa), GL4_RS11600 (WP_045367715.1, 953 aa)
- NuoG, NADH dehydrogenase/NADH:ubiquinone oxidoreductase 75 kD subunit (chain G) (COG1034; EC 7.1.1.2): GL4_RS10055 (WP_045367100.1, 701 aa)
- NuoI, Formate hydrogenlyase subunit 6/NADH:ubiquinone oxidoreductase 23 kD subunit (chain I) (COG1143; EC 7.1.1.2): GL4_RS10065 (WP_045367106.1, 163 aa)
- NuoF, NADH:ubiquinone oxidoreductase, NADH-binding 51 kD subunit (chain F) (COG1894; EC 7.1.1.2): GL4_RS06630 (WP_045365874.1, 518 aa), GL4_RS10050 (WP_045367098.1, 432 aa), GL4_RS15620 (WP_045368910.1, 574 aa)
- NuoE, NADH:ubiquinone oxidoreductase 24 kD subunit (chain E) (COG1905; EC 7.1.1.2): GL4_RS06635 (WP_045365878.1, 157 aa), GL4_RS10045 (WP_045367096.1, 226 aa), GL4_RS15620 (WP_045368910.1, 574 aa)
- NDUFA12, NADH:ubiquinone oxidoreductase NDUFA12 subunit (Leigh syndrome) (COG3761): GL4_RS08370 (WP_045366603.1, 127 aa)
